1,4-dihydroxy-2-naphthoate biosynthesis in Staphylococcus epidermidis RP62A

Class: Quinol/quinone metabolism. Proteins placed by automatic annotation (unreviewed entries).

Sub-pathway: 1,4-dihydroxy-2-naphthoate from chorismate
Step 3 of 7: 2-succinyl-6-hydroxy-2,4-cyclohexadiene-1-carboxylate synthase (EC 4.2.99.20). Genes: menH (SERP0631, Q5HQC4)
  5-enolpyruvoyl-6-hydroxy-2-succinyl-cyclohex-3-ene-1-carboxylate = (1R,6R)-6-hydroxy-2-succinyl-cyclohexa-2,4-diene-1-carboxylate + pyruvate [RHEA:25597]
Step 4 of 7: o-succinylbenzoate synthase (EC 4.2.1.113). Genes: menC (SERP1357, Q5HNB3)
  (1R,6R)-6-hydroxy-2-succinyl-cyclohexa-2,4-diene-1-carboxylate = 2-succinylbenzoate + H2O [RHEA:10196]
